ADP-L-glycero-beta-D-manno-heptose biosynthesis in Caballeronia telluris

Class: Nucleotide-sugar biosynthesis. Proteins placed by automatic annotation (unreviewed entries).

Sub-pathway: ADP-L-glycero-beta-D-manno-heptose from D-glycero-beta-D-manno-heptose 7-phosphate
Step 4 of 4: ADP-glyceromanno-heptose 6-epimerase (EC 5.1.3.20). Genes: hldD (AWB66_04883, A0A158JZ21)
  ADP-D-glycero-beta-D-manno-heptose = ADP-L-glycero-beta-D-manno-heptose [RHEA:17577]
